Protein biosynthesis > organelle machinery > plastidial ribosome > large ribosomal subunit proteome > component psRPL29
Vanilla planifolia, MapMan bin assignment (PLAZA 5.0)

Identifier: 17.7.2.1.25
Parent bin: Protein biosynthesis > organelle machinery > plastidial ribosome > large ribosomal subunit proteome

Genes assigned to this bin (2):
- HPP92_013094
- HPP92_013107
